DNA replication - Thermoanaerobacter pseudethanolicus
KEGG pathway tpd03030
Organism: Thermoanaerobacter pseudethanolicus (Prokaryotes > Bacteria > Clostridia > Thermoanaerobacter)
Derived from the reference map by orthology, which does not show that the pathway is active here.
Class: Genetic Information Processing > Replication and repair

A complex network of interacting proteins and enzymes is required for DNA replication. Generally, DNA replication follows a multistep enzymatic pathway. At the DNA replication fork, a DNA helicase (DnaB or MCM complex) precedes the DNA synthetic machinery and unwinds the duplex parental DNA in cooperation with the SSB or RPA. On the leading strand, replication occurs continuously in a 5 to 3 direction, whereas on the lagging strand, DNA replication occurs discontinuously by synthesis and joining of short Okazaki fragments. In prokaryotes, the leading strand replication apparatus consists of a DNA polymerase (pol III core), a sliding clamp (beta), and a clamp loader (gamma delta complex). The DNA primase (DnaG) is needed to form RNA primers. Normally, during replication of the lagging-strand DNA template, an RNA primer is removed either by an RNase H or by the 5 to 3 exonuclease activity of DNA pol I, and the DNA ligase joins the Okazaki fragments. In eukaryotes, three DNA polymerases (alpha, delta, and epsilon) have been identified. DNA primase forms a permanent complex with DNA polymerase alpha. PCNA and RFC function as a clamp and a clamp loader. FEN 1 and RNase H1 remove the RNA from the Okazaki fragments and DNA ligase I joins the DNA.

Genes:
* Teth39_0681: DNA polymerase III, alpha subunit [K02337; EC 2.7.7.7]
* Teth39_1214: DNA polymerase III, alpha subunit [K03763; EC 2.7.7.7]
* Teth39_2200: DNA polymerase III, subunits gamma and tau [K02343; EC 2.7.7.7]
* Teth39_2147: DNA polymerase III, delta prime subunit [K02341; EC 2.7.7.7]
* Teth39_1405: DNA polymerase III, delta subunit [K02340; EC 2.7.7.7]
* Teth39_0002: DNA polymerase III, beta subunit [K02338; EC 2.7.7.7]
* Teth39_2268: replicative DNA helicase [K02314; EC 5.6.2.3]
* Teth39_0738: DNA primase [K02316; EC 2.7.7.101]
* Teth39_2274: single-strand binding protein [K03111]
* Teth39_1179: Ribonuclease H [K03469; EC 3.1.26.4]
* Teth39_1266: Ribonuclease H [K03470; EC 3.1.26.4]
* Teth39_1694: DNA ligase, NAD-dependent [K01972; EC 6.5.1.2]
